Peptidoglycan recycling in Pandoraea bronchicola

Class: Cell wall biogenesis. Proteins placed by automatic annotation (unreviewed entries).

Member: anhydro-N-acetylmuramic acid kinase (EC 2.7.1.170). Genes: anmK (PBR20603_00021, A0A5E5BLV7)
  1,6-anhydro-N-acetyl-beta-muramate + ATP + H2O = N-acetyl-D-muramate 6-phosphate + ADP + H(+) [RHEA:24952]
Member: UDP-N-acetylmuramate L-alanyl-gamma-D-glutamyl-meso-2,6-diaminoheptanedioate ligase (EC 6.3.2.45). Genes: mpl (PBR20603_03708, A0A5E5BXJ9)
  UDP-N-acetyl-alpha-D-muramate + L-alanyl-gamma-D-glutamyl-meso-2,6-diaminopimelate + ATP = UDP-N-acetyl-alpha-D-muramoyl-L-alanyl-gamma-D-glutamyl-meso-2,6-diaminopimelate + ADP + phosphate + H(+) [RHEA:29563]
Other members. Genes: nagZ (PBR20603_03254, A0A5E5BVC3)
